Pathway: Pyrimidine metabolism - Anaerocellum diazotrophicum
KEGG pathway cdia00240
Organism: Anaerocellum diazotrophicum (Prokaryotes > Bacteria > other Bacillota > Caldicellulosiruptor)
Genes are placed on KEGG's reference pathway by orthology. The organism may not use every step.
Only part of this genome's gene assignments is listed here.
Class: Metabolism > Nucleotide metabolism

## De novo pyrimidine biosynthesis, glutamine (+ PRPP) => UMP (module M00051, partly present)
(1) L-Glutamine => Carbamoyl phosphate. 2 ATP + L-Glutamine + HCO3- + H2O <=> 2 ADP + Orthophosphate + L-Glutamate + Carbamoyl phosphate (R00575, EC 6.3.5.5). Catalysed by carbamoyl-phosphate synthase large subunit: pyrAB (CaldiYA01_09700), carB1 (CaldiYA01_11320); carbamoyl-phosphate synthase small subunit: carA (CaldiYA01_09710).
(2) Carbamoyl phosphate => N-Carbamoyl-L-aspartate. Carbamoyl phosphate + L-Aspartate <=> Orthophosphate + N-Carbamoyl-L-aspartate (R01397, EC 2.1.3.2). Catalysed by aspartate carbamoyltransferase catalytic subunit: pyrB (CaldiYA01_11350).
(3) N-Carbamoyl-L-aspartate <=> (S)-Dihydroorotate. (S)-Dihydroorotate + H2O <=> N-Carbamoyl-L-aspartate (R01993, EC 3.5.2.3). Catalysed by dihydroorotase: pyrC (CaldiYA01_11340).
(4) (S)-Dihydroorotate <=> Orotate. (S)-Dihydroorotate + Fumarate <=> Orotate + Succinate (R01867, EC 1.3.98.1). Catalysed by dihydroorotate dehydrogenase (fumarate): CaldiYA01_05040. Alternatively: (S)-Dihydroorotate + NAD+ <=> Orotate + H+ + NADH (R01869, EC 1.3.1.14). Catalysed by dihydroorotate dehydrogenase electron transfer subunit: pyrK (CaldiYA01_11310); dihydroorotate dehydrogenase (NAD+) catalytic subunit: pyrD (CaldiYA01_11300).
(5) Orotate + 5-Phospho-alpha-D-ribose 1-diphosphate <=> Orotidine 5'-phosphate. Orotidine 5'-phosphate + Diphosphate <=> Orotate + 5-Phospho-alpha-D-ribose 1-diphosphate (R01870, EC 2.4.2.10). Catalysed by orotate phosphoribosyltransferase: pyrE (CaldiYA01_11280).
(6) Orotidine 5'-phosphate => UMP. Orotidine 5'-phosphate <=> UMP + CO2 (R00965, EC 4.1.1.23). Catalysed by orotidine-5'-phosphate decarboxylase: pyrF (CaldiYA01_11330).

## Pyrimidine ribonucleotide biosynthesis, UMP => UDP/UTP,CDP/CTP (module M00052, partly present)
(1) UMP <=> UDP. ATP + UMP <=> ADP + UDP (R00158, EC 2.7.4.22). Catalysed by uridylate kinase: pyrH (CaldiYA01_07170).
(2) UDP <=> UTP. Reaction R00156.
(3) UTP => CTP. ATP + UTP + Ammonia <=> ADP + Orthophosphate + CTP (R00571, EC 6.3.4.2). Catalysed by CTP synthase: pyrG (CaldiYA01_00440). Alternatively: ATP + UTP + L-Glutamine + H2O <=> ADP + Orthophosphate + CTP + L-Glutamate (R00573, EC 6.3.4.2). Catalysed by CTP synthase: pyrG.
(4) CTP <=> CDP. Reaction R00570.

## Pyrimidine deoxyribonucleotide biosynthesis, UDP => dTTP (module M00938, partly present)
(1) UDP => dUDP. Reaction R02018.
(2) dUDP <=> dUTP. Reaction R02331.
(3) dUTP => dUMP. dUTP + H2O <=> dUMP + Diphosphate (R02100, EC 3.6.1.23). Catalysed by dUTP diphosphatase: dut (CaldiYA01_11010).
(4) dUMP => dTMP. 5,10-Methylenetetrahydrofolate + dUMP + NADPH + H+ <=> Tetrahydrofolate + dTMP + NADP+ (R06613, EC 2.1.1.148). Catalysed by thymidylate synthase (FAD): thyX (CaldiYA01_05520).
(5) dTMP => dTDP. ATP + dTMP <=> ADP + dTDP (R02094, EC 2.7.4.9). Catalysed by dTMP kinase: tmk (CaldiYA01_19510), CaldiYA01_21980, CaldiYA01_21990.
(6) dTDP <=> dTTP. Reaction R02093.

## Further reactions
Uracil => UMP. UMP + Diphosphate <=> Uracil + 5-Phospho-alpha-D-ribose 1-diphosphate (R00966, EC 2.4.2.9). Catalysed by uracil phosphoribosyltransferase: upp (CaldiYA01_18210); pyrimidine operon attenuation protein / uracil phosphoribosyltransferase: pyrR (CaldiYA01_11370).
Uridine => UMP. ATP + Uridine <=> ADP + UMP (R00964, EC 2.7.1.48). Catalysed by uridine kinase: CaldiYA01_19210.
Uridine => UMP. UTP + Uridine <=> UDP + UMP (R00967). Catalysed by uridine kinase: CaldiYA01_19210.
Uridine => UMP. GTP + Uridine <=> GDP + UMP (R00968, EC 2.7.1.48). Catalysed by uridine kinase: CaldiYA01_19210.
Uridine => UMP. ITP + Uridine <=> IDP + UMP (R00970). Catalysed by uridine kinase: CaldiYA01_19210.
Uridine <=> Uracil. Uridine + Orthophosphate <=> Uracil + alpha-D-Ribose 1-phosphate (R01876, EC 2.4.2.2). Catalysed by pyrimidine-nucleoside phosphorylase: CaldiYA01_07600.
Uridine => UMP. dGTP + Uridine <=> dGDP + UMP (R01880). Catalysed by uridine kinase: CaldiYA01_19210.
Uridine => UMP. dTTP + Uridine <=> dTDP + UMP (R02097). Catalysed by uridine kinase: CaldiYA01_19210.
Uridine => UMP. dCTP + Uridine <=> dCDP + UMP (R02327). Catalysed by uridine kinase: CaldiYA01_19210.
Uridine => UMP. dUTP + Uridine <=> dUDP + UMP (R02332). Catalysed by uridine kinase: CaldiYA01_19210.
dUMP => dUDP. ATP + dUMP <=> ADP + dUDP (R02098, EC 2.7.4.9). Catalysed by dTMP kinase: tmk, CaldiYA01_21980, CaldiYA01_21990.
Deoxyuridine <=> Uracil. Deoxyuridine + Orthophosphate <=> Uracil + 2-Deoxy-D-ribose 1-phosphate (R02484, EC 2.4.2.2). Catalysed by pyrimidine-nucleoside phosphorylase: CaldiYA01_07600.
Thymidine <=> Thymine + 2-Deoxy-D-ribose 1-phosphate. Thymidine + Orthophosphate <=> Thymine + 2-Deoxy-D-ribose 1-phosphate (R01570, EC 2.4.2.2). Catalysed by pyrimidine-nucleoside phosphorylase: CaldiYA01_07600.
dTTP => dTMP. dTTP + H2O <=> dTMP + Diphosphate (R11323, EC 3.6.1.9). Catalysed by nucleoside triphosphate diphosphatase: CaldiYA01_18070.
UTP => UMP. UTP + H2O <=> UMP + Diphosphate (R00662, EC 3.6.1.9). Catalysed by nucleoside triphosphate diphosphatase: CaldiYA01_18070.
UTP => dUTP. UTP + Formate <=> dUTP + CO2 + H2O (R11635, EC 1.1.98.6). Catalysed by ribonucleoside-triphosphate reductase (formate): CaldiYA01_19040.
CTP => CMP. CTP + H2O <=> CMP + Diphosphate (R00515, EC 3.6.1.9). Catalysed by nucleoside triphosphate diphosphatase: CaldiYA01_18070.
Cytosine <=> Cytidine. Cytidine + Orthophosphate <=> Cytosine + alpha-D-Ribose 1-phosphate (R02296, EC 2.4.2.2). Catalysed by pyrimidine-nucleoside phosphorylase: CaldiYA01_07600.
Cytidine => CMP. ATP + Cytidine <=> ADP + CMP (R00513, EC 2.7.1.48). Catalysed by uridine kinase: CaldiYA01_19210.
Cytidine => CMP. UTP + Cytidine <=> UDP + CMP (R00516). Catalysed by uridine kinase: CaldiYA01_19210.
CMP <=> CDP. ATP + CMP <=> ADP + CDP (R00512, EC 2.7.4.25). Catalysed by CMP/dCMP kinase: cmk (CaldiYA01_11810).
dCMP => dUMP. dCMP + H2O <=> dUMP + Ammonia (R01663, EC 3.5.4.12). Catalysed by dCMP deaminase: CaldiYA01_18200.
dCMP <=> dCDP. ATP + dCMP <=> ADP + dCDP (R01665, EC 2.7.4.25). Catalysed by CMP/dCMP kinase: cmk.
Deoxycytidine => Deoxyuridine. Deoxycytidine + H2O <=> Deoxyuridine + Ammonia (R02485, EC 3.5.4.5). Catalysed by cytidine deaminase: cdd (CaldiYA01_07580).
Cytidine => CMP. GTP + Cytidine <=> GDP + CMP (R00517, EC 2.7.1.48). Catalysed by uridine kinase: CaldiYA01_19210.
Cytidine => CMP. dATP + Cytidine <=> dADP + CMP (R01548). Catalysed by uridine kinase: CaldiYA01_19210.
Cytidine => Uridine. Cytidine + H2O <=> Uridine + Ammonia (R01878, EC 3.5.4.5). Catalysed by cytidine deaminase: cdd.
Cytidine => CMP. dGTP + Cytidine <=> dGDP + CMP (R02091). Catalysed by uridine kinase: CaldiYA01_19210.
Cytidine => CMP. dCTP + Cytidine <=> dCDP + CMP (R02371). Catalysed by uridine kinase: CaldiYA01_19210.
Cytidine => CMP. dUTP + Cytidine <=> dUDP + CMP (R02372). Catalysed by uridine kinase: CaldiYA01_19210.
CTP => dCTP. CTP + Formate <=> dCTP + CO2 + H2O (R11636, EC 1.1.98.6). Catalysed by ribonucleoside-triphosphate reductase (formate): CaldiYA01_19040.
2',3'-Cyclic UMP => 3'-UMP. 2',3'-Cyclic UMP + H2O <=> 3'-UMP (R03538, EC 3.1.4.16). Catalysed by 2',3'-cyclic-nucleotide 2'-phosphodiesterase: CaldiYA01_15130.
2',3'-Cyclic CMP => 3'-CMP. 2',3'-Cyclic CMP + H2O <=> 3'-CMP (R03929, EC 3.1.4.16). Catalysed by 2',3'-cyclic-nucleotide 2'-phosphodiesterase: CaldiYA01_15130.
